Organism: Clostridium chromiireducens. Proteins placed by automatic annotation (unreviewed entries).

Member: glucose-1-phosphate adenylyltransferase (EC 2.7.7.27). Genes: glgC (CLCHR_44970, A0A1V4I9R4)
  alpha-D-glucose 1-phosphate + ATP + H(+) = ADP-alpha-D-glucose + diphosphate [RHEA:12120]
Member: starch synthase (EC 2.4.1.21). Genes: glgA_2 (CLCHR_44940, A0A1V4I9P4)
  [(1->4)-alpha-D-glucosyl](n) + ADP-alpha-D-glucose = [(1->4)-alpha-D-glucosyl](n+1) + ADP + H(+) [RHEA:18189]
Other members. Genes: glgB (CLCHR_44930, A0A1V4IAK7)

Pathway: glycogen biosynthesis (glycan biosynthesis) in Clostridium chromiireducens.
